# Phenylalanine metabolism - Ephemeroptericola cinctiostellae
KEGG pathway hyf00360
Organism: Ephemeroptericola cinctiostellae (Prokaryotes > Bacteria > Betaproteobacteria > Ephemeroptericola)
Projected from a reference pathway through KEGG orthologs, so not all of it need apply to this organism.
Class: Metabolism > Amino acid metabolism

## Reactions
* Phenylpyruvate <=> L-Phenylalanine. L-Phenylalanine + 2-Oxoglutarate <=> Phenylpyruvate + L-Glutamate (R00694, EC 2.6.1.57, 2.6.1.9). Catalysed by histidinol-phosphate aminotransferase: hisC2 (DTO96_100640); aromatic-amino-acid transaminase: tyrB (DTO96_101622).
* D-Phenylalanine => Phenylpyruvate. D-Phenylalanine + H2O + Quinone <=> Phenylpyruvate + Ammonia + Hydroquinone (R01374, EC 1.4.5.1). Catalysed by D-amino-acid dehydrogenase: dadA1 (DTO96_100428), dadA_2 (DTO96_101970).
